Protein lipoylation via endogenous pathway in Lusitaniella coriacea LEGE 07157

Class: Protein modification. Proteins placed by automatic annotation (unreviewed entries).

Sub-pathway: protein N(6)-(lipoyl)lysine from octanoyl-[acyl-carrier-protein]
Step 1 of 2: lipoyl(octanoyl) transferase (EC 2.3.1.181). Genes: lipB (IQ249_17835, A0A8J7DYS7)
  octanoyl-[ACP] + L-lysyl-[protein] = N(6)-octanoyl-L-lysyl-[protein] + holo-[ACP] + H(+) [RHEA:17665]
Step 2 of 2: lipoyl synthase (EC 2.8.1.8). Genes: lipA (IQ249_02135, A0A8J7AWG5), lipA (IQ249_19315, A0A8J7E3I2)
  [[Fe-S] cluster scaffold protein carrying a second [4Fe-4S](2+) cluster] + N(6)-octanoyl-L-lysyl-[protein] + 2 oxidized [2Fe-2S]-[ferredoxin] + 2 S-adenosyl-L-methionine + 4 H(+) = [[Fe-S] cluster scaffold protein] + N(6)-[(R)-dihydrolipoyl]-L-lysyl-[protein] + 4 Fe(3+) + 2 hydrogen sulfide + 2 5'-deoxyadenosine + 2 L-methionine + 2 reduced [2Fe-2S]-[ferredoxin] [RHEA:16585]
